A KEGG organism pathway
Organism: Monoraphidium neglectum (Eukaryotes > Plants > Green algae > Chlorophyceae)
Genes are placed on KEGG's reference pathway by orthology. The organism may not use every step.

Reaction sequence 1:
Step 1: GDP-mannose => GDP-4-dehydro-6-deoxy-D-mannose. GDP-mannose <=> GDP-4-dehydro-6-deoxy-D-mannose + H2O (R00888, EC 4.2.1.47). Catalysed by GDPmannose 4,6-dehydratase: MNEG_9363.
Step 2: GDP-4-dehydro-6-deoxy-D-mannose => GDP-L-fucose. GDP-L-fucose + NADP+ <=> GDP-4-dehydro-6-deoxy-D-mannose + NADPH + H+ (R05692, EC 1.1.1.271). Catalysed by GDP-L-fucose synthase: MNEG_1834.

Further reactions:
- D-Mannose 1-phosphate => GDP-mannose. GTP + D-Mannose 1-phosphate <=> Diphosphate + GDP-mannose (R00885, EC 2.7.7.13). Catalysed by mannose-1-phosphate guanylyltransferase: MNEG_12160.
- D-Fructose => D-Fructose 6-phosphate. ATP + D-Fructose <=> ADP + D-Fructose 6-phosphate (R00760, EC 2.7.1.4). Catalysed by fructokinase: MNEG_9522.
- D-Fructose 6-phosphate => D-Fructose 1,6-bisphosphate. ATP + D-Fructose 6-phosphate <=> ADP + D-Fructose 1,6-bisphosphate (R00756, EC 2.7.1.11). Catalysed by 6-phosphofructokinase 1: MNEG_1567, MNEG_1568, MNEG_1619, MNEG_5364, MNEG_6227.
- D-Fructose 1,6-bisphosphate => D-Fructose 6-phosphate. D-Fructose 1,6-bisphosphate + H2O <=> D-Fructose 6-phosphate + Orthophosphate (R00762, EC 3.1.3.11). Catalysed by fructose-1,6-bisphosphatase I: MNEG_12269, MNEG_1872, MNEG_7410.
- D-Fructose 1,6-bisphosphate <=> D-Glyceraldehyde 3-phosphate. D-Fructose 1,6-bisphosphate <=> Glycerone phosphate + D-Glyceraldehyde 3-phosphate (R01068, EC 4.1.2.13). Catalysed by fructose-bisphosphate aldolase, class I: MNEG_1394, MNEG_14924, MNEG_3931, MNEG_4011, MNEG_7354.
- D-Glyceraldehyde 3-phosphate <=> Glycerone phosphate (R01015, EC 5.3.1.1). Catalysed by triosephosphate isomerase (TIM): MNEG_4321, MNEG_5195.
- D-Fructose 1-phosphate <=> Glycerone phosphate + D-Glyceraldehyde (R02568, EC 4.1.2.13). Catalysed by fructose-bisphosphate aldolase, class I: MNEG_1394, MNEG_14924, MNEG_3931, MNEG_4011, MNEG_7354.
- 1,4-beta-D-Mannan => D-Mannose. 1,4-beta-D-Mannan + (n-1) H2O <=> n D-Mannose (R01332, EC 3.2.1.78). Catalysed by mannan endo-1,4-beta-mannosidase: MNEG_2048, MNEG_2659, MNEG_2661, MNEG_3530, MNEG_3531, MNEG_7397.
- alpha-D-Glucose <=> D-Fructose (R00878, EC 5.3.1.5). Catalysed by xylose isomerase: MNEG_3050.

This pathway is Fructose and mannose metabolism - Monoraphidium neglectum.
KEGG pathway mng00051
Class: Metabolism > Carbohydrate metabolism

Modules complete in this genome:
- GDP-L-Fuc biosynthesis, GDP-Man => GDP-L-Fuc (M01016)
